Fatty acid biosynthesis - Alicyclobacillus dauci
KEGG pathway adau00061
Organism: Alicyclobacillus dauci (Prokaryotes > Bacteria > Bacilli > Alicyclobacillus)
The steps and any description are KEGG's general ones. This genome's genes are matched to them by orthology.
Class: Metabolism > Lipid metabolism

## Fatty acid biosynthesis, elongation (module M00083, complete in this genome)
Step 1: Acetyl-[acyl-carrier protein] + Malonyl-[acyl-carrier protein] => Acetoacetyl-[acp]. Acetyl-[acyl-carrier protein] + Malonyl-[acyl-carrier protein] <=> Acetoacetyl-[acp] + CO2 + Acyl-carrier protein (R04355, EC 2.3.1.179). Catalysed by 3-oxoacyl-[acyl-carrier-protein] synthase II: NZD86_04900, fabF (NZD86_14355).
Step 2: Acetoacetyl-[acp] <=> (3R)-3-Hydroxybutanoyl-[acyl-carrier protein]. (3R)-3-Hydroxybutanoyl-[acyl-carrier protein] + NADP+ <=> Acetoacetyl-[acp] + NADPH + H+ (R04533, EC 1.1.1.100). Catalysed by 3-oxoacyl-[acyl-carrier protein] reductase: NZD86_02775, NZD86_08010, NZD86_08360, fabG (NZD86_14365), NZD86_14745, NZD86_15655, NZD86_15670, NZD86_18450.
Step 3: (3R)-3-Hydroxybutanoyl-[acyl-carrier protein] <=> But-2-enoyl-[acyl-carrier protein]. (3R)-3-Hydroxybutanoyl-[acyl-carrier protein] <=> But-2-enoyl-[acyl-carrier protein] + H2O (R04428, EC 4.2.1.59). Catalysed by 3-hydroxyacyl-[acyl-carrier-protein] dehydratase: fabZ (NZD86_22185).
Step 4: But-2-enoyl-[acyl-carrier protein] <=> Butyryl-[acp]. Butyryl-[acp] + NAD+ <=> But-2-enoyl-[acyl-carrier protein] + NADH + H+ (R04429, EC 1.3.1.9). Catalysed by enoyl-[acyl-carrier protein] reductase I: fabI (NZD86_16355). Alternatively: Butyryl-[acp] + NADP+ <=> But-2-enoyl-[acyl-carrier protein] + NADPH + H+ (R04430, EC 1.3.1.10, 1.3.1.104). Catalysed by enoyl-[acyl-carrier protein] reductase I: fabI; enoyl-[acyl-carrier protein] reductase III: fabL (NZD86_04905), NZD86_04985.
Step 5: Butyryl-[acp] + Malonyl-[acyl-carrier protein] => 3-Oxohexanoyl-[acp]. Butyryl-[acp] + Malonyl-[acyl-carrier protein] <=> 3-Oxohexanoyl-[acp] + CO2 + Acyl-carrier protein (R04952, EC 2.3.1.179). Catalysed by 3-oxoacyl-[acyl-carrier-protein] synthase II: NZD86_04900, fabF.
Step 6: 3-Oxohexanoyl-[acp] <=> (3R)-3-Hydroxyhexanoyl-[acyl-carrier protein]. (3R)-3-Hydroxyhexanoyl-[acyl-carrier protein] + NADP+ <=> 3-Oxohexanoyl-[acp] + NADPH + H+ (R04953, EC 1.1.1.100). Catalysed by 3-oxoacyl-[acyl-carrier protein] reductase: NZD86_02775, NZD86_08010, NZD86_08360, fabG, NZD86_14745, NZD86_15655, NZD86_15670, NZD86_18450.
Step 7: (3R)-3-Hydroxyhexanoyl-[acyl-carrier protein] <=> trans-Hex-2-enoyl-[acp]. (3R)-3-Hydroxyhexanoyl-[acyl-carrier protein] <=> trans-Hex-2-enoyl-[acp] + H2O (R04954, EC 4.2.1.59). Catalysed by 3-hydroxyacyl-[acyl-carrier-protein] dehydratase: fabZ.
Step 8: trans-Hex-2-enoyl-[acp] <=> Hexanoyl-[acp]. Hexanoyl-[acp] + NAD+ <=> trans-Hex-2-enoyl-[acp] + NADH + H+ (R04955, EC 1.3.1.9). Catalysed by enoyl-[acyl-carrier protein] reductase I: fabI. Alternatively: Hexanoyl-[acp] + NADP+ <=> trans-Hex-2-enoyl-[acp] + NADPH + H+ (R04956, EC 1.3.1.10, 1.3.1.104). Catalysed by enoyl-[acyl-carrier protein] reductase I: fabI; enoyl-[acyl-carrier protein] reductase III: fabL, NZD86_04985.
Step 9: Hexanoyl-[acp] + Malonyl-[acyl-carrier protein] => 3-Oxooctanoyl-[acp]. Hexanoyl-[acp] + Malonyl-[acyl-carrier protein] <=> 3-Oxooctanoyl-[acp] + CO2 + Acyl-carrier protein (R04957, EC 2.3.1.179). Catalysed by 3-oxoacyl-[acyl-carrier-protein] synthase II: NZD86_04900, fabF.
Step 10: 3-Oxooctanoyl-[acp] <=> (3R)-3-Hydroxyoctanoyl-[acyl-carrier protein]. (3R)-3-Hydroxyoctanoyl-[acyl-carrier protein] + NADP+ <=> 3-Oxooctanoyl-[acp] + NADPH + H+ (R04536, EC 1.1.1.100). Catalysed by 3-oxoacyl-[acyl-carrier protein] reductase: NZD86_02775, NZD86_08010, NZD86_08360, fabG, NZD86_14745, NZD86_15655, NZD86_15670, NZD86_18450.
Step 11: (3R)-3-Hydroxyoctanoyl-[acyl-carrier protein] <=> trans-Oct-2-enoyl-[acp]. (3R)-3-Hydroxyoctanoyl-[acyl-carrier protein] <=> trans-Oct-2-enoyl-[acp] + H2O (R04537, EC 4.2.1.59). Catalysed by 3-hydroxyacyl-[acyl-carrier-protein] dehydratase: fabZ.
Step 12: trans-Oct-2-enoyl-[acp] <=> Octanoyl-[acp]. Octanoyl-[acp] + NAD+ <=> trans-Oct-2-enoyl-[acp] + NADH + H+ (R04958, EC 1.3.1.9). Catalysed by enoyl-[acyl-carrier protein] reductase I: fabI. Alternatively: Octanoyl-[acp] + NADP+ <=> trans-Oct-2-enoyl-[acp] + NADPH + H+ (R04959, EC 1.3.1.10, 1.3.1.104). Catalysed by enoyl-[acyl-carrier protein] reductase I: fabI; enoyl-[acyl-carrier protein] reductase III: fabL, NZD86_04985.
Step 13: Octanoyl-[acp] + Malonyl-[acyl-carrier protein] => 3-Oxodecanoyl-[acp]. Octanoyl-[acp] + Malonyl-[acyl-carrier protein] <=> 3-Oxodecanoyl-[acp] + CO2 + Acyl-carrier protein (R04960, EC 2.3.1.179). Catalysed by 3-oxoacyl-[acyl-carrier-protein] synthase II: NZD86_04900, fabF.
Step 14: 3-Oxodecanoyl-[acp] <=> (3R)-3-Hydroxydecanoyl-[acyl-carrier protein]. (3R)-3-Hydroxydecanoyl-[acyl-carrier protein] + NADP+ <=> 3-Oxodecanoyl-[acp] + NADPH (R04534, EC 1.1.1.100). Catalysed by 3-oxoacyl-[acyl-carrier protein] reductase: NZD86_02775, NZD86_08010, NZD86_08360, fabG, NZD86_14745, NZD86_15655, NZD86_15670, NZD86_18450.
Step 15: (3R)-3-Hydroxydecanoyl-[acyl-carrier protein] <=> trans-Dec-2-enoyl-[acp]. (3R)-3-Hydroxydecanoyl-[acyl-carrier protein] <=> trans-Dec-2-enoyl-[acp] + H2O (R04535, EC 4.2.1.59). Catalysed by 3-hydroxyacyl-[acyl-carrier-protein] dehydratase: fabZ.
Step 16: trans-Dec-2-enoyl-[acp] <=> Decanoyl-[acp]. Decanoyl-[acp] + NAD+ <=> trans-Dec-2-enoyl-[acp] + NADH + H+ (R04961, EC 1.3.1.9). Catalysed by enoyl-[acyl-carrier protein] reductase I: fabI. Alternatively: Decanoyl-[acp] + NADP+ <=> trans-Dec-2-enoyl-[acp] + NADPH + H+ (R04962, EC 1.3.1.10, 1.3.1.104). Catalysed by enoyl-[acyl-carrier protein] reductase I: fabI; enoyl-[acyl-carrier protein] reductase III: fabL, NZD86_04985.
Step 17: Decanoyl-[acp] + Malonyl-[acyl-carrier protein] => 3-Oxododecanoyl-[acp]. Decanoyl-[acp] + Malonyl-[acyl-carrier protein] <=> 3-Oxododecanoyl-[acp] + CO2 + Acyl-carrier protein (R04963, EC 2.3.1.179). Catalysed by 3-oxoacyl-[acyl-carrier-protein] synthase II: NZD86_04900, fabF.
Step 18: 3-Oxododecanoyl-[acp] <=> (3R)-3-Hydroxydodecanoyl-[acyl-carrier protein]. (3R)-3-Hydroxydodecanoyl-[acyl-carrier protein] + NADP+ <=> 3-Oxododecanoyl-[acp] + NADPH + H+ (R04964, EC 1.1.1.100). Catalysed by 3-oxoacyl-[acyl-carrier protein] reductase: NZD86_02775, NZD86_08010, NZD86_08360, fabG, NZD86_14745, NZD86_15655, NZD86_15670, NZD86_18450.
Step 19: (3R)-3-Hydroxydodecanoyl-[acyl-carrier protein] <=> trans-Dodec-2-enoyl-[acp]. (3R)-3-Hydroxydodecanoyl-[acyl-carrier protein] <=> trans-Dodec-2-enoyl-[acp] + H2O (R04965, EC 4.2.1.59). Catalysed by 3-hydroxyacyl-[acyl-carrier-protein] dehydratase: fabZ.
Step 20: trans-Dodec-2-enoyl-[acp] <=> Dodecanoyl-[acyl-carrier protein]. Dodecanoyl-[acyl-carrier protein] + NAD+ <=> trans-Dodec-2-enoyl-[acp] + NADH + H+ (R04724, EC 1.3.1.9). Catalysed by enoyl-[acyl-carrier protein] reductase I: fabI. Alternatively: Dodecanoyl-[acyl-carrier protein] + NADP+ <=> trans-Dodec-2-enoyl-[acp] + NADPH + H+ (R04725, EC 1.3.1.10, 1.3.1.104). Catalysed by enoyl-[acyl-carrier protein] reductase I: fabI; enoyl-[acyl-carrier protein] reductase III: fabL, NZD86_04985.
Step 21: Dodecanoyl-[acyl-carrier protein] + Malonyl-[acyl-carrier protein] => 3-Oxotetradecanoyl-[acp]. Dodecanoyl-[acyl-carrier protein] + Malonyl-[acyl-carrier protein] <=> 3-Oxotetradecanoyl-[acp] + CO2 + Acyl-carrier protein (R04726, EC 2.3.1.179). Catalysed by 3-oxoacyl-[acyl-carrier-protein] synthase II: NZD86_04900, fabF.
Step 22: 3-Oxotetradecanoyl-[acp] <=> (3R)-3-Hydroxytetradecanoyl-[acyl-carrier protein]. (3R)-3-Hydroxytetradecanoyl-[acyl-carrier protein] + NADP+ <=> 3-Oxotetradecanoyl-[acp] + NADPH + H+ (R04566, EC 1.1.1.100). Catalysed by 3-oxoacyl-[acyl-carrier protein] reductase: NZD86_02775, NZD86_08010, NZD86_08360, fabG, NZD86_14745, NZD86_15655, NZD86_15670, NZD86_18450.
Step 23: (3R)-3-Hydroxytetradecanoyl-[acyl-carrier protein] <=> trans-Tetradec-2-enoyl-[acp]. (3R)-3-Hydroxytetradecanoyl-[acyl-carrier protein] <=> trans-Tetradec-2-enoyl-[acp] + H2O (R04568, EC 4.2.1.59). Catalysed by 3-hydroxyacyl-[acyl-carrier-protein] dehydratase: fabZ.
Step 24: trans-Tetradec-2-enoyl-[acp] <=> Tetradecanoyl-[acp]. Tetradecanoyl-[acp] + NAD+ <=> trans-Tetradec-2-enoyl-[acp] + NADH + H+ (R04966, EC 1.3.1.9). Catalysed by enoyl-[acyl-carrier protein] reductase I: fabI. Alternatively: Tetradecanoyl-[acp] + NADP+ <=> trans-Tetradec-2-enoyl-[acp] + NADPH + H+ (R04967, EC 1.3.1.10, 1.3.1.104). Catalysed by enoyl-[acyl-carrier protein] reductase I: fabI; enoyl-[acyl-carrier protein] reductase III: fabL, NZD86_04985.
Step 25: Tetradecanoyl-[acp] + Malonyl-[acyl-carrier protein] => 3-Oxohexadecanoyl-[acp]. Tetradecanoyl-[acp] + Malonyl-[acyl-carrier protein] <=> 3-Oxohexadecanoyl-[acp] + CO2 + Acyl-carrier protein (R04968, EC 2.3.1.179). Catalysed by 3-oxoacyl-[acyl-carrier-protein] synthase II: NZD86_04900, fabF.
Step 26: 3-Oxohexadecanoyl-[acp] <=> (3R)-3-Hydroxypalmitoyl-[acyl-carrier protein]. (3R)-3-Hydroxypalmitoyl-[acyl-carrier protein] + NADP+ <=> 3-Oxohexadecanoyl-[acp] + NADPH + H+ (R04543, EC 1.1.1.100). Catalysed by 3-oxoacyl-[acyl-carrier protein] reductase: NZD86_02775, NZD86_08010, NZD86_08360, fabG, NZD86_14745, NZD86_15655, NZD86_15670, NZD86_18450.
Step 27: (3R)-3-Hydroxypalmitoyl-[acyl-carrier protein] <=> trans-Hexadec-2-enoyl-[acp]. (3R)-3-Hydroxypalmitoyl-[acyl-carrier protein] <=> trans-Hexadec-2-enoyl-[acp] + H2O (R04544, EC 4.2.1.59). Catalysed by 3-hydroxyacyl-[acyl-carrier-protein] dehydratase: fabZ.
Step 28: trans-Hexadec-2-enoyl-[acp] <=> Hexadecanoyl-[acp]. Hexadecanoyl-[acp] + NAD+ <=> trans-Hexadec-2-enoyl-[acp] + NADH + H+ (R04969, EC 1.3.1.9). Catalysed by enoyl-[acyl-carrier protein] reductase I: fabI. Alternatively: Hexadecanoyl-[acp] + NADP+ <=> trans-Hexadec-2-enoyl-[acp] + NADPH + H+ (R04970, EC 1.3.1.10, 1.3.1.104). Catalysed by enoyl-[acyl-carrier protein] reductase I: fabI; enoyl-[acyl-carrier protein] reductase III: fabL, NZD86_04985.

## Fatty acid biosynthesis, initiation (module M00082, complete in this genome)
Step 1: Acetyl-CoA <=> Malonyl-CoA. ATP + Acetyl-CoA + HCO3- <=> ADP + Orthophosphate + Malonyl-CoA (R00742, EC 6.4.1.2). Catalysed by acetyl-CoA carboxylase, biotin carboxylase subunit: NZD86_09680, accC (NZD86_11235); acetyl-CoA carboxylase carboxyl transferase subunit alpha: NZD86_05460; acetyl-CoA carboxylase carboxyl transferase subunit beta: accD (NZD86_05455); acetyl-CoA carboxylase biotin carboxyl carrier protein: NZD86_09685, accB (NZD86_11230).
Step 2: Malonyl-CoA => Malonyl-[acyl-carrier protein]. Malonyl-CoA + Acyl-carrier protein <=> CoA + Malonyl-[acyl-carrier protein] (R01626, EC 2.3.1.39). Catalysed by [acyl-carrier-protein] S-malonyltransferase: fabD (NZD86_14370).
Step 3: From the substrate of step 1: Acetyl-CoA => Acetyl-[acyl-carrier protein]. Reaction R01624. No gene is listed for this step.
Step 4: Acetyl-[acyl-carrier protein] + Malonyl-[acyl-carrier protein] => Acetoacetyl-[acp]. Reaction R04355 (NZD86_04900, fabF), as in step 1 of module M00083.
- Alternative to steps 3-4: Acetyl-CoA + Malonyl-[acyl-carrier protein] => Acetoacetyl-[acp]. Acetyl-CoA + Malonyl-[acyl-carrier protein] <=> Acetoacetyl-[acp] + CoA + CO2 (R10707, EC 2.3.1.180). Catalysed by 3-oxoacyl-[acyl-carrier-protein] synthase III: NZD86_14375, NZD86_18535.

## Further reactions
- Acyl-[acyl-carrier protein] + Malonyl-[acyl-carrier protein] => 3-Oxoacyl-[acyl-carrier protein]. Acyl-[acyl-carrier protein] + Malonyl-[acyl-carrier protein] <=> 3-Oxoacyl-[acyl-carrier protein] + CO2 + Acyl-carrier protein (R02768, EC 2.3.1.179). Catalysed by 3-oxoacyl-[acyl-carrier-protein] synthase II: NZD86_04900, fabF.
- 3-Oxoacyl-[acyl-carrier protein] <=> (3R)-3-Hydroxyacyl-[acyl-carrier protein]. (3R)-3-Hydroxyacyl-[acyl-carrier protein] + NADP+ <=> 3-Oxoacyl-[acyl-carrier protein] + NADPH + H+ (R02767, EC 1.1.1.100). Catalysed by 3-oxoacyl-[acyl-carrier protein] reductase: NZD86_02775, NZD86_08010, NZD86_08360, fabG, NZD86_14745, NZD86_15655, NZD86_15670, NZD86_18450.
- (3R)-3-Hydroxyacyl-[acyl-carrier protein] <=> trans-2,3-Dehydroacyl-[acyl-carrier protein]. (3R)-3-Hydroxyacyl-[acyl-carrier protein] <=> trans-2,3-Dehydroacyl-[acyl-carrier protein] + H2O (R10208, EC 4.2.1.59). Catalysed by 3-hydroxyacyl-[acyl-carrier-protein] dehydratase: fabZ.
- trans-2,3-Dehydroacyl-[acyl-carrier protein] <=> Acyl-[acyl-carrier protein]. Acyl-[acyl-carrier protein] + NAD+ <=> trans-2,3-Dehydroacyl-[acyl-carrier protein] + NADH + H+ (R01403, EC 1.3.1.9). Catalysed by enoyl-[acyl-carrier protein] reductase I: fabI.
- trans-2,3-Dehydroacyl-[acyl-carrier protein] <=> Acyl-[acyl-carrier protein]. Acyl-[acyl-carrier protein] + NADP+ <=> trans-2,3-Dehydroacyl-[acyl-carrier protein] + NADPH + H+ (R01404, EC 1.3.1.10, 1.3.1.104). Catalysed by enoyl-[acyl-carrier protein] reductase I: fabI; enoyl-[acyl-carrier protein] reductase III: fabL, NZD86_04985.
- Hexadecanoyl-[acp] + Malonyl-[acyl-carrier protein] => 3-Oxostearoyl-[acp]. Hexadecanoyl-[acp] + Malonyl-[acyl-carrier protein] <=> 3-Oxostearoyl-[acp] + Acyl-carrier protein + CO2 (R07762, EC 2.3.1.179). Catalysed by 3-oxoacyl-[acyl-carrier-protein] synthase II: NZD86_04900, fabF.
- 3-Oxostearoyl-[acp] <=> (3R)-3-Hydroxyoctadecanoyl-[acyl-carrier protein]. 3-Oxostearoyl-[acp] + NADPH + H+ <=> (3R)-3-Hydroxyoctadecanoyl-[acyl-carrier protein] + NADP+ (R07763, EC 1.1.1.100). Catalysed by 3-oxoacyl-[acyl-carrier protein] reductase: NZD86_02775, NZD86_08010, NZD86_08360, fabG, NZD86_14745, NZD86_15655, NZD86_15670, NZD86_18450.
- (3R)-3-Hydroxyoctadecanoyl-[acyl-carrier protein] <=> (2E)-Octadecenoyl-[acp]. (3R)-3-Hydroxyoctadecanoyl-[acyl-carrier protein] <=> (2E)-Octadecenoyl-[acp] + H2O (R07764, EC 2.3.1.-, 4.2.1.-). Catalysed by 3-hydroxyacyl-[acyl-carrier-protein] dehydratase: fabZ.
- (2E)-Octadecenoyl-[acp] <=> Octadecanoyl-[acyl-carrier protein]. (2E)-Octadecenoyl-[acp] + NADH + H+ <=> Octadecanoyl-[acyl-carrier protein] + NAD+ (R07765, EC 1.3.1.9). Catalysed by enoyl-[acyl-carrier protein] reductase I: fabI.

## Other genes on the map
- acpP (NZD86_04990): acyl carrier protein [K02078]
- acpP (NZD86_14360): acyl carrier protein [K02078]

## Compounds on the reference map, across all species
Acetyl-CoA; Malonyl-CoA; Palmitoyl-CoA; Acyl-[acyl-carrier protein]; Acyl-carrier protein; Hexadecanoic acid; Malonate; Long-chain fatty acid; 3-Oxoacyl-[acyl-carrier protein]; trans-2,3-Dehydroacyl-[acyl-carrier protein]; (9Z)-Octadecenoic acid; Oleoyl-[acyl-carrier protein]; Malonyl-[acyl-carrier protein]; (3R)-3-Hydroxyacyl-[acyl-carrier protein]; Octadecanoic acid; Decanoic acid; Dodecanoic acid; Long-chain acyl-CoA; Acetyl-[acyl-carrier protein]; Octadecanoyl-[acyl-carrier protein]; cis-Dec-3-enoyl-[acp]; But-2-enoyl-[acyl-carrier protein]; (3R)-3-Hydroxybutanoyl-[acyl-carrier protein]; (3R)-3-Hydroxydecanoyl-[acyl-carrier protein]; (3R)-3-Hydroxyoctanoyl-[acyl-carrier protein]; (3R)-3-Hydroxypalmitoyl-[acyl-carrier protein]; (3R)-3-Hydroxytetradecanoyl-[acyl-carrier protein]; Dodecanoyl-[acyl-carrier protein]; Acetoacetyl-[acp]; Butyryl-[acp]; 3-Oxohexanoyl-[acp]; (3R)-3-Hydroxyhexanoyl-[acyl-carrier protein]; trans-Hex-2-enoyl-[acp]; Hexanoyl-[acp]; 3-Oxooctanoyl-[acp]; trans-Oct-2-enoyl-[acp]; Octanoyl-[acp]; 3-Oxodecanoyl-[acp]; trans-Dec-2-enoyl-[acp]; Decanoyl-[acp]; 3-Oxododecanoyl-[acp]; (3R)-3-Hydroxydodecanoyl-[acyl-carrier protein]; trans-Dodec-2-enoyl-[acp]; 3-Oxotetradecanoyl-[acp]; trans-Tetradec-2-enoyl-[acp]; Tetradecanoyl-[acp]; 3-Oxohexadecanoyl-[acp]; trans-Hexadec-2-enoyl-[acp]; Hexadecanoyl-[acp]; Octanoic acid; Tetradecanoic acid; (9Z)-Hexadecenoic acid; 3-Oxostearoyl-[acp]; (3R)-3-Hydroxyoctadecanoyl-[acyl-carrier protein]; (2E)-Octadecenoyl-[acp]; Hexadecenoyl-[acyl-carrier protein]; Long-chain acyl-[acyl-carrier protein]; n-7 Unsaturated acyl-[acyl-carrier protein]

## Modules complete in this genome
- Fatty acid biosynthesis, initiation (M00082)
- Fatty acid biosynthesis, elongation (M00083)

## Related pathways
- Citrate cycle (TCA cycle); Fatty acid degradation; beta-Alanine metabolism; Glycerolipid metabolism; Glycerophospholipid metabolism; Pyruvate metabolism; Lipoic acid metabolism
